One subsystem of EMBL GEMs Micromonospora peucetia DSM 43363, a genome-scale metabolic model of Micromonospora peucetia DSM 43363: 5 reactions and 4 genes.
The model file names no subsystems; reactions are grouped by the subsystem or pathway that their identifiers have in BiGG, VMH, KEGG or MetaCyc, so a group may be only a fragment of its pathway.

1. Allantoinase, EC 3.5.2.5
   Allantoin + H2O → Allantoate + H+  (cytosol)
   Genes: WP_091629147.1

2. GLYCL 2, EC 2.1.2.10
   CO2 + 5,10-Methylenetetrahydrofolate + NADH + Ammonium → Glycine + NAD+ + 5,6,7,8-Tetrahydrofolate  (cytosol)
   Genes: WP_091631044.1

3. Carboxylic acid dissociation
   CO2 + H2O ⇌ Carbonic acid  (cytosol)
   Genes: WP_091623710.1

4. Nitric oxide dioxygenase, EC 1.14.12.17
   NADPH + 2 Nitric oxide + 2 O2 → H+ + NADP+ + 2 Nitrate  (cytosol)
   Genes: WP_091633741.1

5. Ureidoglycolate hydrolase, EC 3.5.3.19
   2 H+ + H2O + (-)-Ureidoglycolate → CO2 + Glyoxylate + 2 Ammonium  (cytosol)

Genes: WP_091629147.1, WP_091631044.1, WP_091623710.1, WP_091633741.1

Subsystem: Nitrogen metabolism